Organism: Flagellimonas sediminis. Proteins placed by automatic annotation (unreviewed entries).

Sub-pathway: phosphatidylethanolamine from CDP-diacylglycerol
Step 2 of 2: phosphatidylserine decarboxylase (EC 4.1.1.65). Genes: psd (GTK07_14695, A0A6I5KUH0)
  a 1,2-diacyl-sn-glycero-3-phospho-L-serine + H(+) = a 1,2-diacyl-sn-glycero-3-phosphoethanolamine + CO2 [RHEA:20828]

Pathway: phosphatidylethanolamine biosynthesis (phospholipid metabolism) in Flagellimonas sediminis.
